L-threonine biosynthesis in Cryobacterium psychrotolerans

Class: Amino-acid biosynthesis. Proteins placed by automatic annotation (unreviewed entries).

Sub-pathway: L-threonine from L-aspartate
Step 1 of 5: aspartate kinase (EC 2.7.2.4). Genes: SAMN05216282_1164 (A0A1G9FFP3)
  L-aspartate + ATP = 4-phospho-L-aspartate + ADP [RHEA:23776]
Step 2 of 5: aspartate-semialdehyde dehydrogenase (EC 1.2.1.11). Genes: asd (SAMN05216282_1163, A0A1G9FFP9)
  L-aspartate 4-semialdehyde + phosphate + NADP(+) = 4-phospho-L-aspartate + NADPH + H(+) [RHEA:24284]
Step 3 of 5: homoserine dehydrogenase (EC 1.1.1.3). Genes: SAMN05216282_102328 (A0A1G8YZS7)
  L-homoserine + NAD(+) = L-aspartate 4-semialdehyde + NADH + H(+) [RHEA:15757]
  L-homoserine + NADP(+) = L-aspartate 4-semialdehyde + NADPH + H(+) [RHEA:15761]
Step 4 of 5: homoserine kinase (EC 2.7.1.39). Genes: thrB (SAMN05216282_102326, A0A1G8YZV5)
  L-homoserine + ATP = O-phospho-L-homoserine + ADP + H(+) [RHEA:13985]
Step 5 of 5: threonine synthase (EC 4.2.3.1). Genes: SAMN05216282_102327 (A0A1G8YXF1)
  O-phospho-L-homoserine + H2O = L-threonine + phosphate [RHEA:10840]
